Organism: Olea europaea
Source: MapMan bin assignment (PLAZA 5.0)

Genes assigned to this bin (8):
Oeu003939.3, Oeu003943.2, Oeu007670.1, Oeu017268.1, Oeu017570.3, Oeu028976.1, Oeu049794.1, Oeu053895.1

MapMan bin: Protein modification > phosphorylation > protein serine/threonine phosphatase superfamily > PPP Fe-Zn-dependent phosphatase families > PP1-class phosphatase
Identifier: 18.4.25.1.1
Parent bin: Protein modification > phosphorylation > protein serine/threonine phosphatase superfamily > PPP Fe-Zn-dependent phosphatase families
